Pathway: Arabinogalactan biosynthesis - Mycobacterium - Corynebacterium atypicum
KEGG pathway cax00572
Organism: Corynebacterium atypicum (Prokaryotes > Bacteria > Actinomycetota > Corynebacterium)
The steps and any description are KEGG's general ones. This genome's genes are matched to them by orthology.
Class: Metabolism > Glycan biosynthesis and metabolism

## Galactofuranan biosynthesis, decaprenyl phosphate + UDP-GlcNAc (+ dTDP-Rha/UDP-Galf) => GL-5 (module M00888, complete in this genome)
1) Decaprenol phosphate + UDP-N-acetyl-D-glucosamine => GlcNAc-pyrophosphoryldecaprenol. UDP-N-acetyl-D-glucosamine + Decaprenol phosphate <=> UMP + GlcNAc-pyrophosphoryldecaprenol (R12075, EC 2.7.8.35). Catalysed by UDP-GlcNAc:undecaprenyl-phosphate/decaprenyl-phosphate GlcNAc-1-phosphate transferase: CATYP_06405.
2) GlcNAc-pyrophosphoryldecaprenol + dTDP-L-rhamnose => Rhamnosyl-N-acetyl-glucosaminyl-decaprenyl diphosphate. dTDP-L-rhamnose + GlcNAc-pyrophosphoryldecaprenol <=> dTDP + Rhamnosyl-N-acetyl-glucosaminyl-decaprenyl diphosphate (R12077, EC 2.4.1.289). Catalysed by N-acetylglucosaminyl-diphospho-decaprenol L-rhamnosyltransferase: CATYP_02705.
3) Rhamnosyl-N-acetyl-glucosaminyl-decaprenyl diphosphate + UDP-alpha-D-galactofuranose => Glycolipid 3. UDP-alpha-D-galactofuranose + Rhamnosyl-N-acetyl-glucosaminyl-decaprenyl diphosphate <=> UDP + Glycolipid 3 (R12078, EC 2.4.1.287). Catalysed by rhamnopyranosyl-N-acetylglucosaminyl-diphospho-decaprenol beta-1,3/1,4-galactofuranosyltransferase: CATYP_00450.
4) Glycolipid 3 => Glycolipid 4. UDP-alpha-D-galactofuranose + Glycolipid 3 <=> UDP + Glycolipid 4 (R12079, EC 2.4.1.287). Catalysed by rhamnopyranosyl-N-acetylglucosaminyl-diphospho-decaprenol beta-1,3/1,4-galactofuranosyltransferase: CATYP_00450.
5) Glycolipid 4 => Glycolipid 5. UDP-alpha-D-galactofuranose + Glycolipid 4 <=> UDP + Glycolipid 5 (R12080, EC 2.4.1.288). Catalysed by galactofuranosylgalactofuranosylrhamnosyl-N-acetylglucosaminyl-diphospho-decaprenol beta-1,5/1,6-galactofuranosyltransferase: CATYP_09965.

## Further reactions
* AGP + Trehalose monomycolate => mAGP. Trehalose monomycolate + AGP <=> alpha,alpha-Trehalose + mAGP (R13278, EC 2.3.1.-). Catalysed by diacylglycerol O-acyltransferase / trehalose O-mycolyltransferase / mycolyltransferase Ag85: CATYP_09945.

## Other genes on the map
* CATYP_00415: membrane protein [K13686; EC 2.4.2.46]
* CATYP_02695: LytR family transcriptional regulator [K27775]

## Modules complete in this genome
* Galactofuranan biosynthesis, decaprenyl phosphate + UDP-GlcNAc (+ dTDP-Rha/UDP-Galf) => GL-5 (M00888)
